TCA cycle, glyoxylate bypass in Actinacidiphila bryophytorum DS3

Genome GCF_024927965.1 (Actinomycetota); 1 of 2 orthologous groups present.

- AceB, Malate synthase (COG2225; EC 2.3.3.9): NYE86_RS24540 (WP_259440870.1, 546 aa)
  glyoxylate + acetyl-CoA + H2O = (S)-malate + CoA + H(+)
Not found in this genome: AceA (COG2224)
